Pathway: Base excision repair - Dyadobacter fermentans
KEGG pathway dfe03410
Organism: Dyadobacter fermentans (Prokaryotes > Bacteria > Bacteroidota > Dyadobacter)
Derived from the reference map by orthology, which does not show that the pathway is active here.
Class: Genetic Information Processing > Replication and repair

[Genes]
* Dfer_3627: endonuclease III [K10773; EC 3.2.2.-, 4.2.99.18]
* Dfer_0198: uracil-DNA glycosylase [K03648; EC 3.2.2.27]
* Dfer_4436: HhH-GPD family protein [K03575; EC 3.2.2.31]
* Dfer_0134: DNA glycosylase/AP lyase, H2TH DNA-binding [K05522; EC 3.2.2.-, 4.2.99.18]
* Dfer_1064: HhH-GPD family protein [K01247; EC 3.2.2.21]
* Dfer_3910: methyladenine glycosylase [K01246; EC 3.2.2.20]
* Dfer_2159: exodeoxyribonuclease III Xth [K01142; EC 3.1.11.2]
* Dfer_0913: exodeoxyribonuclease III Xth [K01142; EC 3.1.11.2]
* Dfer_2986: exodeoxyribonuclease III Xth [K01142; EC 3.1.11.2]
* Dfer_1096: DNA polymerase I [K02335; EC 2.7.7.7]
* Dfer_4050: single-stranded-DNA-specific exonuclease RecJ [K07462; EC 3.1.-.-]
* Dfer_5111: DNA ligase, NAD-dependent [K01972; EC 6.5.1.2]
